Target: Abcb11
Organism: Mus musculus (translated from human by orthology)
Identifier: Q9QY30
Protein name: Bile salt export pump

Regulation collected from pathway and interaction resources:
1. Nr1h4 (Bile acid receptor) induces transcription of Abcb11 [ARACNe-GTEx, DoRothEA-A, ExTRI, GEREDB, HTRI, HTRIdb, IntAct, KEGG, NTNU.Curated, TRRUST, DoRothEA confidence A; PMID 11387316, 11870371, 12052824, 12135489, 15471871, 16371446, 16819395, 17135343, 18270374, 18668687, 19833092, 22345554, 23546875]
2. Rxra (Retinoic acid receptor RXR-alpha) induces transcription of Abcb11 [DoRothEA-A, ExTRI, HTRI, HTRIdb, NTNU.Curated, TRRUST, DoRothEA confidence A; PMID 11387316, 23546875]
3. Ar (Androgen receptor) regulates transcription of Abcb11 [HTRIdb; PMID 20610535]
4. Nr5a2 induces transcription of Abcb11 [ExTRI, TRRUST, DoRothEA confidence D; PMID 18270374]
5. Binding partners, no direction known: Bfar [KEGG]